A KEGG organism pathway
Organism: Rhodoferax aquaticus (Prokaryotes > Bacteria > Betaproteobacteria > Rhodoferax)
Genes are placed on KEGG's reference pathway by orthology. The organism may not use every step.

## Reactions
L-Glutamate => L-Glutamyl 5-phosphate. ATP + L-Glutamate <=> ADP + L-Glutamyl 5-phosphate (R00239, EC 2.7.2.11). Catalysed by glutamate 5-kinase: EXZ61_16285.
L-Glutamyl 5-phosphate => L-Glutamate 5-semialdehyde. L-Glutamate 5-semialdehyde + Orthophosphate + NADP+ <=> L-Glutamyl 5-phosphate + NADPH + H+ (R03313, EC 1.2.1.41). Catalysed by glutamate-5-semialdehyde dehydrogenase: EXZ61_02835.

The pathway described above: Carbapenem biosynthesis - Rhodoferax aquaticus
KEGG pathway rhg00332
Class: Metabolism > Biosynthesis of other secondary metabolites

Carbapenems are broad-spectrum beta-lactam antibiotics, which are often considered as the antibiotics of last resort. A naturally occurring carbapenem, thienamycin, was first discovered in Streptomyces cattleya. This diagram shows how a simple carbapenem, carbapenem-3-carboxylate, is synthesized from malonyl-CoA and pyrroline-5-carboxylate. For structurally complex carbapenems, such as thienamycin, olivanic acid, epi-thienamycin and carbapenems of the OA-6129 group, uncertainty remains about the mechanism and timing for the inversion of the C-5 carbapenam bridgehead, the desaturation of the C-2/C-3 bond and the attachment of the C-2 and C-6 side chains.
